MapMan bin: Coenzyme metabolism > chlorophyll metabolism > chlorophyll biosynthesis > protochlorophyllide oxidoreductase (POR) activities > light-dependent POR
Species: Physcomitrium patens
Database: MapMan bin assignment (MapMan store resource 542)
Identifier: 7.13.1.4.1
Parent bin: Coenzyme metabolism > chlorophyll metabolism > chlorophyll biosynthesis > protochlorophyllide oxidoreductase (POR) activities

Genes assigned to this bin (2):
- pp3c12_20650v3.1
- pp3c4_8470v3.1
